Organism: Alkaliphilus oremlandii OhILAs. Proteins placed by automatic annotation (unreviewed entries).

Sub-pathway: biotin from 7,8-diaminononanoate
Step 2 of 2: biotin synthase (EC 2.8.1.6). Genes: Clos_0217 (A8MKW4)
  (4R,5S)-dethiobiotin + (sulfur carrier)-SH + 2 reduced [2Fe-2S]-[ferredoxin] + 2 S-adenosyl-L-methionine = (sulfur carrier)-H + biotin + 2 5'-deoxyadenosine + 2 L-methionine + 2 oxidized [2Fe-2S]-[ferredoxin] [RHEA:22060]

Pathway: biotin biosynthesis (cofactor biosynthesis) in Alkaliphilus oremlandii OhILAs.
